Protoporphyrin-IX biosynthesis in Marinobacter nanhaiticus D15-8W

Class: Porphyrin-containing compound metabolism. Proteins placed by automatic annotation (unreviewed entries).

Sub-pathway: 5-aminolevulinate from L-glutamyl-tRNA(Glu)
Step 1 of 2: glutamyl-tRNA reductase (EC 1.2.1.70). Genes: hemA (J057_03535, N6W2J1)
  (S)-4-amino-5-oxopentanoate + tRNA(Glu) + NADP(+) = L-glutamyl-tRNA(Glu) + NADPH + H(+) [RHEA:12344]
Step 2 of 2: glutamate-1-semialdehyde 2,1-aminomutase (EC 5.4.3.8). Genes: hemL (J057_04306, N6WU18)
  (S)-4-amino-5-oxopentanoate = 5-aminolevulinate [RHEA:14265]

Sub-pathway: coproporphyrinogen-III from 5-aminolevulinate
Step 1 of 4: porphobilinogen synthase (EC 4.2.1.24). Genes: J057_09861 (N6W618)
  2 5-aminolevulinate = porphobilinogen + 2 H2O + H(+) [RHEA:24064]
Step 2 of 4: hydroxymethylbilane synthase (EC 2.5.1.61). Genes: hemC (J057_05081, N6WUL8)
  4 porphobilinogen + H2O = hydroxymethylbilane + 4 NH4(+) [RHEA:13185]
Step 3 of 4: uroporphyrinogen-III synthase (EC 4.2.1.75). Genes: J057_05086 (N6X0X6)
  hydroxymethylbilane = uroporphyrinogen III + H2O [RHEA:18965]
Step 4 of 4: uroporphyrinogen decarboxylase (EC 4.1.1.37). Genes: hemE (J057_14475, N6VQY3)
  uroporphyrinogen III + 4 H(+) = coproporphyrinogen III + 4 CO2 [RHEA:19865]

Sub-pathway: protoporphyrinogen-IX from coproporphyrinogen-III (AdoMet route)
Step 1 of 1: coproporphyrinogen dehydrogenase (EC 1.3.98.3). Genes: hemN (J057_12821, N6W7P7), hemN (J057_13566, N6WXR0)
  coproporphyrinogen III + 2 S-adenosyl-L-methionine = protoporphyrinogen IX + 2 5'-deoxyadenosine + 2 L-methionine + 2 CO2 [RHEA:15425]

Sub-pathway: protoporphyrinogen-IX from coproporphyrinogen-III (O2 route)
Step 1 of 1: coproporphyrinogen oxidase (EC 1.3.3.3). Genes: hemF (J057_08101, N6WW89)
  coproporphyrinogen III + O2 + 2 H(+) = protoporphyrinogen IX + 2 CO2 + 2 H2O [RHEA:18257]

Sub-pathway: protoporphyrin-IX from protoporphyrinogen-IX
Step 1 of 1. Genes: hemJ (J057_04291, N6W356)
  protoporphyrinogen IX + 3 A = protoporphyrin IX + 3 AH2 [RHEA:62000]
